Pathway: Penicillin and cephalosporin biosynthesis - Mucilaginibacter gotjawali
KEGG pathway mgot00311
Organism: Mucilaginibacter gotjawali (Prokaryotes > Bacteria > Bacteroidota > Mucilaginibacter)
Derived from the reference map by orthology, which does not show that the pathway is active here.
Class: Metabolism > Biosynthesis of other secondary metabolites

Penicillins (Penams) and cephalosporins (cephems) are beta-lactam antibiotics containing 6-aminopenicillanate (6-APA) and 7-aminocephalosporanate (7-ACA) nuclei, respectively. 6-APA and 7-ACA are key intermediates for a variety of semisynthetic penicillin and cephalosporin derivatives. Penicillins are produced only by fungi, while cephalosporins (including cephamycins) are produced by fungi and bacteria. Both antibiotics are synthesized from L-2-aminoadipate, L-cysteine and L-valine through a common pathway. It starts with the condensation of these three amino acids by the non-ribosomal peptide synthetase to form the tripeptide delta-(L-2-aminoadipyl)-L-cysteinyl-D-valine (ACV). The linear ACV tripeptide is then converted to bicyclic isopenicillin N by isopenicillin N synthase, in which the beta-lactam ring is formed. Isopenicillin N is the branch point of penicillin and cephalosporin pathways.

## Reactions
- Cephalosporin C => Deacetylcephalosporin C. Cephalosporin C + H2O <=> Deacetylcephalosporin C + Acetate (R03062, EC 3.1.1.41). Catalysed by cephalosporin-C deacetylase: axe7A_1 (MgSA37_04241), axe7A_2 (MgSA37_04242).
- Penicillin => 6-Aminopenicillanate. Penicillin + H2O <=> Carboxylate + 6-Aminopenicillanate (R02170, EC 3.5.1.11). Catalysed by penicillin G amidase: quiP (MgSA37_01521).
- Penicillin => Penicilloic acid. Penicillin + H2O <=> Penicilloic acid (R06363, EC 3.5.2.6). Catalysed by beta-lactamase class A: MgSA37_04147, per1 (MgSA37_03986).
